A KEGG organism pathway
Organism: Streptomyces castrisilvae (Prokaryotes > Bacteria > Actinomycetota > Streptomyces)
The steps and any description are KEGG's general ones. This genome's genes are matched to them by orthology.
Only part of this genome's gene assignments is listed here.

Reaction sequence 1 (genes listed for only part of it):
Step 1: D-Glucose 1-phosphate => dTDP-glucose. Reaction R02328.
Step 2: dTDP-glucose => dTDP-4-oxo-6-deoxy-D-glucose. Reaction R06513.
Step 3: dTDP-4-oxo-6-deoxy-D-glucose <=> dTDP-4-dehydro-beta-L-rhamnose (R06514, EC 5.1.3.13). Catalysed by dTDP-4-dehydrorhamnose 3,5-epimerase: rfbC (P8A18_10005).
Step 4: dTDP-4-dehydro-beta-L-rhamnose => dTDP-L-rhamnose. dTDP-L-rhamnose + NADP+ <=> dTDP-4-dehydro-beta-L-rhamnose + NADPH + H+ (R02777, EC 1.1.1.133). Catalysed by dTDP-4-dehydrorhamnose reductase: rfbD (P8A18_10010).

Further reactions:
* dTDP-4-oxo-2,6-dideoxy-D-glucose => dTDP-4-oxo-2,3,6-trideoxy-D-glucose. dTDP-4-oxo-2,6-dideoxy-D-glucose + Reduced ferredoxin + H+ <=> dTDP-4-oxo-2,3,6-trideoxy-D-glucose + H2O + Oxidized ferredoxin (R08930, EC 4.2.1.164). Catalysed by dTDP-4-dehydro-2,6-dideoxy-D-glucose 3-dehydratase: rfbH (P8A18_33645).
* dTDP-3-oxo-6-deoxy-D-glucose => dTDP-3-amino-3,6-dideoxy-D-glucose. dTDP-3-oxo-6-deoxy-D-glucose + L-Glutamate <=> dTDP-3-amino-3,6-dideoxy-D-glucose + 2-Oxoglutarate (R06423, EC 2.6.1.89). Catalysed by dTDP-3-amino-3,6-dideoxy-alpha-D-glucopyranose transaminase: P8A18_33710.

This pathway is Polyketide sugar unit biosynthesis - Streptomyces castrisilvae.
KEGG pathway scat00523
Class: Metabolism > Metabolism of terpenoids and polyketides

Modules complete in this genome:
* dTDP-L-Rha biosynthesis, Glc-1P => dTDP-L-Rha (M00793)
